Organism: Sus scrofa
Source: Rat Genome Database Pathway Ontology annotations
Evidence codes: ISO sequence orthology

Genes annotated directly: ISO from SMPDB (47):
ABCC5, ADA, ADCY10, ADK, ADSL, ADSS2, AK1, AMPD1, AOX1, APRT, ATAD1, ATIC, DGUOK, ENTPD5, ENTPD8, GART, GDA, GMPR, GMPS, GUCY1A2, GUCY1B1, GUK1, HPRT1, IMPDH1, ITPA,
LOC100152536, NME6, NT5C2, NUDT2, NUDT5, PAICS, PDE10A, PDE4D, PFAS, PNP, PPAT, PRPS1L1, RAC1, RRM1, RRM2, SLC28A2, SLC28A3, SLC29A1, SLC29A2, TPMT, TXN, XDH

Pathway: mercaptopurine pharmacodynamics pathway
The pathway of mercaptopurine-target interaction and of the biochemical or physiological responses to drug. The drug is used as an immunosuppressive and its cytotoxic effects result from its interference with nucleic acids synthesis and function. Genetic variations can cause differences in the response of the organism to the drug.
Identifier: PW:0001944
Parent terms: is a mercaptopurine drug pathway
